# Glutathione metabolism - Halarcobacter anaerophilus
KEGG pathway aana00480
Organism: Halarcobacter anaerophilus (Prokaryotes > Bacteria > Campylobacterota > Halarcobacter)
The steps and any description are KEGG's general ones. This genome's genes are matched to them by orthology.
Class: Metabolism > Metabolism of other amino acids

## Reactions
* gamma-L-Glutamyl-L-cysteine => Glutathione. ATP + gamma-L-Glutamyl-L-cysteine + Glycine <=> ADP + Orthophosphate + Glutathione (R00497, EC 6.3.2.3). Catalysed by glutathione synthase: AANAER_2318.
* 5-Oxoproline => L-Glutamate. ATP + 5-Oxoproline + 2 H2O <=> ADP + Orthophosphate + L-Glutamate (R00251, EC 3.5.2.9). Catalysed by 5-oxoprolinase (ATP-hydrolysing) subunit A: AANAER_1075.
* Glutathione => Glutathione disulfide. Hydrogen peroxide + 2 Glutathione <=> Glutathione disulfide + 2 H2O (R00274, EC 1.11.1.9). Catalysed by glutathione peroxidase: AANAER_0984, AANAER_2191.
* Cys-Gly => Glycine + L-Cysteine. Cys-Gly + H2O <=> L-Cysteine + Glycine (R00899, EC 3.4.11.1, 3.4.13.-). Catalysed by leucyl aminopeptidase: AANAER_0890; dipeptidase D: pepD (AANAER_1366).
* R-S-Cysteinylglycine => S-Substituted L-cysteine + Glycine. R-S-Cysteinylglycine + H2O <=> S-Substituted L-cysteine + Glycine (R04951, EC 3.4.11.1, 3.4.13.-). Catalysed by leucyl aminopeptidase: AANAER_0890; dipeptidase D: pepD.
* NADP+ => NADPH. Isocitrate + NADP+ <=> 2-Oxoglutarate + CO2 + NADPH + H+ (R00267, EC 1.1.1.42). Catalysed by isocitrate dehydrogenase: icd (AANAER_1734).
* NADP+ => NADPH. beta-D-Glucose 6-phosphate + NADP+ <=> D-Glucono-1,5-lactone 6-phosphate + NADPH + H+ (R02736, EC 1.1.1.363, 1.1.1.49). Catalysed by glucose-6-phosphate 1-dehydrogenase: zwf (AANAER_2351).
* Putrescine => Spermidine. S-Adenosylmethioninamine + Putrescine <=> 5'-Methylthioadenosine + Spermidine (R01920, EC 2.5.1.16). Catalysed by spermidine synthase: speE (AANAER_0223).
* Cadaverine => Aminopropylcadaverine. S-Adenosylmethioninamine + Cadaverine <=> 5'-Methylthioadenosine + Aminopropylcadaverine (R08359, EC 2.5.1.16). Catalysed by spermidine synthase: speE.

## Other genes on the map
* [EC:3.4.13.-]
